Guanine degradation in Marinomonas arctica

Class: Purine metabolism. Proteins placed by automatic annotation (unreviewed entries).

Sub-pathway: xanthine from guanine
Step 1 of 1: guanine deaminase (EC 3.5.4.3). Genes: guaD (IBG28_13200, A0A7H1J2F1)
  guanine + H2O + H(+) = xanthine + NH4(+) [RHEA:14665]
